Malonyl-CoA biosynthesis in Mucilaginibacter limnophilus

Class: Lipid metabolism. Proteins placed by automatic annotation (unreviewed entries).

Sub-pathway: malonyl-CoA from acetyl-CoA
Step 1 of 1: biotin carboxylase (EC 6.3.4.14). Genes: accC (EOD41_08580, A0A437MWG4)
  N(6)-biotinyl-L-lysyl-[protein] + hydrogencarbonate + ATP = N(6)-carboxybiotinyl-L-lysyl-[protein] + ADP + phosphate + H(+) [RHEA:13501]
Step 1 of 1: acetyl-CoA carboxytransferase (EC 2.1.3.15). Genes: accD (EOD41_18630, A0A437MKF2), accA (EOD41_06690, A0A437MVJ3)
  N(6)-carboxybiotinyl-L-lysyl-[protein] + acetyl-CoA = N(6)-biotinyl-L-lysyl-[protein] + malonyl-CoA [RHEA:54728]

Not placed at a step:
Other members. Genes: accC (EOD41_09145, A0A3S2VMH9)
